Fatty acid biosynthesis in Drosophila virilis

Class: Lipid metabolism. Proteins placed by automatic annotation (unreviewed entries).

Member: 3-hydroxyacyl-[acyl-carrier-protein] dehydratase (EC 4.2.1.59); 3-oxoacyl-[acyl-carrier-protein] reductase (EC 1.1.1.100); beta-ketoacyl-[acyl-carrier-protein] synthase I (EC 2.3.1.41); enoyl-[acyl-carrier-protein] reductase (NADPH, Re-specific) (EC 1.3.1.39); enoyl-[acyl-carrier-protein] reductase (EC 1.3.1.104); oleoyl-[acyl-carrier-protein] hydrolase (EC 3.1.2.14); [acyl-carrier-protein] S-acetyltransferase (EC 2.3.1.38). Genes: Dvir\GJ21725 (Dvir_GJ21725, B4LRB3)
  a (3R)-hydroxyacyl-[ACP] = a (2E)-enoyl-[ACP] + H2O [RHEA:13097]
  (3R)-hydroxydecanoyl-[ACP] = (2E)-decenoyl-[ACP] + H2O [RHEA:41860]
  a (3R)-hydroxyacyl-[ACP] + NADP(+) = a 3-oxoacyl-[ACP] + NADPH + H(+) [RHEA:17397]
  a fatty acyl-[ACP] + malonyl-[ACP] + H(+) = a 3-oxoacyl-[ACP] + holo-[ACP] + CO2 [RHEA:22836]
  hexanoyl-[ACP] + malonyl-[ACP] + H(+) = 3-oxooctanoyl-[ACP] + holo-[ACP] + CO2 [RHEA:41836]
  decanoyl-[ACP] + malonyl-[ACP] + H(+) = 3-oxododecanoyl-[ACP] + holo-[ACP] + CO2 [RHEA:41868]
  dodecanoyl-[ACP] + malonyl-[ACP] + H(+) = 3-oxotetradecanoyl-[ACP] + holo-[ACP] + CO2 [RHEA:41884]
  octanoyl-[ACP] + malonyl-[ACP] + H(+) = 3-oxodecanoyl-[ACP] + holo-[ACP] + CO2 [RHEA:41852]
  tetradecanoyl-[ACP] + malonyl-[ACP] + H(+) = 3-oxohexadecanoyl-[ACP] + holo-[ACP] + CO2 [RHEA:41900]
  butanoyl-[ACP] + malonyl-[ACP] + H(+) = 3-oxohexanoyl-[ACP] + holo-[ACP] + CO2 [RHEA:41820]
  a 2,3-saturated acyl-[ACP] + NADP(+) = a (2E)-enoyl-[ACP] + NADPH + H(+) [RHEA:22564]
  (3R)-hydroxyhexadecanoyl-[ACP] = (2E)-hexadecenoyl-[ACP] + H2O [RHEA:41908]
  (3R)-hydroxytetradecanoyl-[ACP] = (2E)-tetradecenoyl-[ACP] + H2O [RHEA:41892]
  3-oxooctanoyl-[ACP] + NADPH + H(+) = (3R)-hydroxyoctanoyl-[ACP] + NADP(+) [RHEA:41840]
  (3R)-hydroxydodecanoyl-[ACP] = (2E)-dodecenoyl-[ACP] + H2O [RHEA:41876]
  (3R)-hydroxyoctanoyl-[ACP] = (2E)-octenoyl-[ACP] + H2O [RHEA:41844]
  3-oxohexanoyl-[ACP] + NADPH + H(+) = (3R)-hydroxyhexanoyl-[ACP] + NADP(+) [RHEA:41824]
  hexadecanoyl-[ACP] + malonyl-[ACP] + H(+) = 3-oxooctadecanoyl-[ACP] + holo-[ACP] + CO2 [RHEA:41916]
  (2E)-butenoyl-[ACP] + NADPH + H(+) = butanoyl-[ACP] + NADP(+) [RHEA:41812]
  3-oxohexadecanoyl-[ACP] + NADPH + H(+) = (3R)-hydroxyhexadecanoyl-[ACP] + NADP(+) [RHEA:41904]
  (3R)-hydroxybutanoyl-[ACP] = (2E)-butenoyl-[ACP] + H2O [RHEA:41808]
  3-oxobutanoyl-[ACP] + NADPH + H(+) = (3R)-hydroxybutanoyl-[ACP] + NADP(+) [RHEA:41804]
  (3R)-hydroxyhexanoyl-[ACP] = (2E)-hexenoyl-[ACP] + H2O [RHEA:41828]
  3-oxodecanoyl-[ACP] + NADPH + H(+) = (3R)-hydroxydecanoyl-[ACP] + NADP(+) [RHEA:41856]
  3-oxooctadecanoyl-[ACP] + NADPH + H(+) = (3R)-hydroxyoctadecanoyl-[ACP] + NADP(+) [RHEA:41920]
  tetradecanoyl-[ACP] + H2O = tetradecanoate + holo-[ACP] + H(+) [RHEA:30123]
  (2E)-octadecenoyl-[ACP] + NADPH + H(+) = octadecanoyl-[ACP] + NADP(+) [RHEA:41928]
  (2E)-octenoyl-[ACP] + NADPH + H(+) = octanoyl-[ACP] + NADP(+) [RHEA:41848]
  (3R)-hydroxyoctadecanoyl-[ACP] = (2E)-octadecenoyl-[ACP] + H2O [RHEA:41924]
  holo-[ACP] + acetyl-CoA = acetyl-[ACP] + CoA [RHEA:41788]
  acetyl-[ACP] + malonyl-[ACP] + H(+) = 3-oxobutanoyl-[ACP] + holo-[ACP] + CO2 [RHEA:41800]
  3-oxotetradecanoyl-[ACP] + NADPH + H(+) = (3R)-hydroxytetradecanoyl-[ACP] + NADP(+) [RHEA:41888]
  (2E)-tetradecenoyl-[ACP] + NADPH + H(+) = tetradecanoyl-[ACP] + NADP(+) [RHEA:41896]
  hexadecanoyl-[ACP] + H2O = hexadecanoate + holo-[ACP] + H(+) [RHEA:41932]
  (2E)-decenoyl-[ACP] + NADPH + H(+) = decanoyl-[ACP] + NADP(+) [RHEA:41864]
  (2E)-dodecenoyl-[ACP] + NADPH + H(+) = dodecanoyl-[ACP] + NADP(+) [RHEA:41880]
  (2E)-hexenoyl-[ACP] + NADPH + H(+) = hexanoyl-[ACP] + NADP(+) [RHEA:41832]
  (2E)-hexadecenoyl-[ACP] + NADPH + H(+) = hexadecanoyl-[ACP] + NADP(+) [RHEA:41912]
  3-oxododecanoyl-[ACP] + NADPH + H(+) = (3R)-hydroxydodecanoyl-[ACP] + NADP(+) [RHEA:41872]
Member: 3-hydroxyacyl-[acyl-carrier-protein] dehydratase (EC 4.2.1.59); 3-oxoacyl-[acyl-carrier-protein] reductase (EC 1.1.1.100); beta-ketoacyl-[acyl-carrier-protein] synthase I (EC 2.3.1.41); enoyl-[acyl-carrier-protein] reductase (NADPH, Re-specific) (EC 1.3.1.39); enoyl-[acyl-carrier-protein] reductase (EC 1.3.1.104); oleoyl-[acyl-carrier-protein] hydrolase (EC 3.1.2.14); [acyl-carrier-protein] S-acetyltransferase (EC 2.3.1.38). Genes: Dvir\GJ21736 (Dvir_GJ21736, B4LRB2)
  a (3R)-hydroxyacyl-[ACP] = a (2E)-enoyl-[ACP] + H2O [RHEA:13097]
  (3R)-hydroxydecanoyl-[ACP] = (2E)-decenoyl-[ACP] + H2O [RHEA:41860]
  a (3R)-hydroxyacyl-[ACP] + NADP(+) = a 3-oxoacyl-[ACP] + NADPH + H(+) [RHEA:17397]
  a fatty acyl-[ACP] + malonyl-[ACP] + H(+) = a 3-oxoacyl-[ACP] + holo-[ACP] + CO2 [RHEA:22836]
  decanoyl-[ACP] + malonyl-[ACP] + H(+) = 3-oxododecanoyl-[ACP] + holo-[ACP] + CO2 [RHEA:41868]
  tetradecanoyl-[ACP] + malonyl-[ACP] + H(+) = 3-oxohexadecanoyl-[ACP] + holo-[ACP] + CO2 [RHEA:41900]
  octanoyl-[ACP] + malonyl-[ACP] + H(+) = 3-oxodecanoyl-[ACP] + holo-[ACP] + CO2 [RHEA:41852]
  hexanoyl-[ACP] + malonyl-[ACP] + H(+) = 3-oxooctanoyl-[ACP] + holo-[ACP] + CO2 [RHEA:41836]
  dodecanoyl-[ACP] + malonyl-[ACP] + H(+) = 3-oxotetradecanoyl-[ACP] + holo-[ACP] + CO2 [RHEA:41884]
  butanoyl-[ACP] + malonyl-[ACP] + H(+) = 3-oxohexanoyl-[ACP] + holo-[ACP] + CO2 [RHEA:41820]
  a 2,3-saturated acyl-[ACP] + NADP(+) = a (2E)-enoyl-[ACP] + NADPH + H(+) [RHEA:22564]
  (3R)-hydroxyhexadecanoyl-[ACP] = (2E)-hexadecenoyl-[ACP] + H2O [RHEA:41908]
  (3R)-hydroxyhexanoyl-[ACP] = (2E)-hexenoyl-[ACP] + H2O [RHEA:41828]
  3-oxodecanoyl-[ACP] + NADPH + H(+) = (3R)-hydroxydecanoyl-[ACP] + NADP(+) [RHEA:41856]
  3-oxohexanoyl-[ACP] + NADPH + H(+) = (3R)-hydroxyhexanoyl-[ACP] + NADP(+) [RHEA:41824]
  hexadecanoyl-[ACP] + malonyl-[ACP] + H(+) = 3-oxooctadecanoyl-[ACP] + holo-[ACP] + CO2 [RHEA:41916]
  (3R)-hydroxytetradecanoyl-[ACP] = (2E)-tetradecenoyl-[ACP] + H2O [RHEA:41892]
  3-oxobutanoyl-[ACP] + NADPH + H(+) = (3R)-hydroxybutanoyl-[ACP] + NADP(+) [RHEA:41804]
  (3R)-hydroxybutanoyl-[ACP] = (2E)-butenoyl-[ACP] + H2O [RHEA:41808]
  3-oxooctanoyl-[ACP] + NADPH + H(+) = (3R)-hydroxyoctanoyl-[ACP] + NADP(+) [RHEA:41840]
  (2E)-butenoyl-[ACP] + NADPH + H(+) = butanoyl-[ACP] + NADP(+) [RHEA:41812]
  (3R)-hydroxydodecanoyl-[ACP] = (2E)-dodecenoyl-[ACP] + H2O [RHEA:41876]
  (3R)-hydroxyoctanoyl-[ACP] = (2E)-octenoyl-[ACP] + H2O [RHEA:41844]
  3-oxohexadecanoyl-[ACP] + NADPH + H(+) = (3R)-hydroxyhexadecanoyl-[ACP] + NADP(+) [RHEA:41904]
  tetradecanoyl-[ACP] + H2O = tetradecanoate + holo-[ACP] + H(+) [RHEA:30123]
  3-oxooctadecanoyl-[ACP] + NADPH + H(+) = (3R)-hydroxyoctadecanoyl-[ACP] + NADP(+) [RHEA:41920]
  holo-[ACP] + acetyl-CoA = acetyl-[ACP] + CoA [RHEA:41788]
  hexadecanoyl-[ACP] + H2O = hexadecanoate + holo-[ACP] + H(+) [RHEA:41932]
  (2E)-tetradecenoyl-[ACP] + NADPH + H(+) = tetradecanoyl-[ACP] + NADP(+) [RHEA:41896]
  (2E)-hexenoyl-[ACP] + NADPH + H(+) = hexanoyl-[ACP] + NADP(+) [RHEA:41832]
  (2E)-hexadecenoyl-[ACP] + NADPH + H(+) = hexadecanoyl-[ACP] + NADP(+) [RHEA:41912]
  (2E)-octenoyl-[ACP] + NADPH + H(+) = octanoyl-[ACP] + NADP(+) [RHEA:41848]
  (3R)-hydroxyoctadecanoyl-[ACP] = (2E)-octadecenoyl-[ACP] + H2O [RHEA:41924]
  (2E)-octadecenoyl-[ACP] + NADPH + H(+) = octadecanoyl-[ACP] + NADP(+) [RHEA:41928]
  acetyl-[ACP] + malonyl-[ACP] + H(+) = 3-oxobutanoyl-[ACP] + holo-[ACP] + CO2 [RHEA:41800]
  3-oxotetradecanoyl-[ACP] + NADPH + H(+) = (3R)-hydroxytetradecanoyl-[ACP] + NADP(+) [RHEA:41888]
  3-oxododecanoyl-[ACP] + NADPH + H(+) = (3R)-hydroxydodecanoyl-[ACP] + NADP(+) [RHEA:41872]
  (2E)-decenoyl-[ACP] + NADPH + H(+) = decanoyl-[ACP] + NADP(+) [RHEA:41864]
  (2E)-dodecenoyl-[ACP] + NADPH + H(+) = dodecanoyl-[ACP] + NADP(+) [RHEA:41880]
Member: 3-hydroxyacyl-[acyl-carrier-protein] dehydratase (EC 4.2.1.59); 3-oxoacyl-[acyl-carrier-protein] reductase (EC 1.1.1.100); beta-ketoacyl-[acyl-carrier-protein] synthase I (EC 2.3.1.41); enoyl-[acyl-carrier-protein] reductase (NADPH, Re-specific) (EC 1.3.1.39); enoyl-[acyl-carrier-protein] reductase (EC 1.3.1.104); oleoyl-[acyl-carrier-protein] hydrolase (EC 3.1.2.14); [acyl-carrier-protein] S-acetyltransferase (EC 2.3.1.38). Genes: Dvir\GJ22868 (Dvir_GJ22868, B4LXF7)
  a (3R)-hydroxyacyl-[ACP] = a (2E)-enoyl-[ACP] + H2O [RHEA:13097]
  (3R)-hydroxydecanoyl-[ACP] = (2E)-decenoyl-[ACP] + H2O [RHEA:41860]
  a (3R)-hydroxyacyl-[ACP] + NADP(+) = a 3-oxoacyl-[ACP] + NADPH + H(+) [RHEA:17397]
  a fatty acyl-[ACP] + malonyl-[ACP] + H(+) = a 3-oxoacyl-[ACP] + holo-[ACP] + CO2 [RHEA:22836]
  tetradecanoyl-[ACP] + malonyl-[ACP] + H(+) = 3-oxohexadecanoyl-[ACP] + holo-[ACP] + CO2 [RHEA:41900]
  dodecanoyl-[ACP] + malonyl-[ACP] + H(+) = 3-oxotetradecanoyl-[ACP] + holo-[ACP] + CO2 [RHEA:41884]
  hexanoyl-[ACP] + malonyl-[ACP] + H(+) = 3-oxooctanoyl-[ACP] + holo-[ACP] + CO2 [RHEA:41836]
  decanoyl-[ACP] + malonyl-[ACP] + H(+) = 3-oxododecanoyl-[ACP] + holo-[ACP] + CO2 [RHEA:41868]
  octanoyl-[ACP] + malonyl-[ACP] + H(+) = 3-oxodecanoyl-[ACP] + holo-[ACP] + CO2 [RHEA:41852]
  butanoyl-[ACP] + malonyl-[ACP] + H(+) = 3-oxohexanoyl-[ACP] + holo-[ACP] + CO2 [RHEA:41820]
  a 2,3-saturated acyl-[ACP] + NADP(+) = a (2E)-enoyl-[ACP] + NADPH + H(+) [RHEA:22564]
  (3R)-hydroxyhexadecanoyl-[ACP] = (2E)-hexadecenoyl-[ACP] + H2O [RHEA:41908]
  3-oxooctanoyl-[ACP] + NADPH + H(+) = (3R)-hydroxyoctanoyl-[ACP] + NADP(+) [RHEA:41840]
  (3R)-hydroxyhexanoyl-[ACP] = (2E)-hexenoyl-[ACP] + H2O [RHEA:41828]
  3-oxodecanoyl-[ACP] + NADPH + H(+) = (3R)-hydroxydecanoyl-[ACP] + NADP(+) [RHEA:41856]
  (3R)-hydroxybutanoyl-[ACP] = (2E)-butenoyl-[ACP] + H2O [RHEA:41808]
  (3R)-hydroxytetradecanoyl-[ACP] = (2E)-tetradecenoyl-[ACP] + H2O [RHEA:41892]
  3-oxohexadecanoyl-[ACP] + NADPH + H(+) = (3R)-hydroxyhexadecanoyl-[ACP] + NADP(+) [RHEA:41904]
  (3R)-hydroxyoctanoyl-[ACP] = (2E)-octenoyl-[ACP] + H2O [RHEA:41844]
  (2E)-butenoyl-[ACP] + NADPH + H(+) = butanoyl-[ACP] + NADP(+) [RHEA:41812]
  3-oxobutanoyl-[ACP] + NADPH + H(+) = (3R)-hydroxybutanoyl-[ACP] + NADP(+) [RHEA:41804]
  3-oxohexanoyl-[ACP] + NADPH + H(+) = (3R)-hydroxyhexanoyl-[ACP] + NADP(+) [RHEA:41824]
  hexadecanoyl-[ACP] + malonyl-[ACP] + H(+) = 3-oxooctadecanoyl-[ACP] + holo-[ACP] + CO2 [RHEA:41916]
  (3R)-hydroxydodecanoyl-[ACP] = (2E)-dodecenoyl-[ACP] + H2O [RHEA:41876]
  (2E)-hexenoyl-[ACP] + NADPH + H(+) = hexanoyl-[ACP] + NADP(+) [RHEA:41832]
  (2E)-hexadecenoyl-[ACP] + NADPH + H(+) = hexadecanoyl-[ACP] + NADP(+) [RHEA:41912]
  3-oxooctadecanoyl-[ACP] + NADPH + H(+) = (3R)-hydroxyoctadecanoyl-[ACP] + NADP(+) [RHEA:41920]
  tetradecanoyl-[ACP] + H2O = tetradecanoate + holo-[ACP] + H(+) [RHEA:30123]
  holo-[ACP] + acetyl-CoA = acetyl-[ACP] + CoA [RHEA:41788]
  (2E)-octenoyl-[ACP] + NADPH + H(+) = octanoyl-[ACP] + NADP(+) [RHEA:41848]
  (3R)-hydroxyoctadecanoyl-[ACP] = (2E)-octadecenoyl-[ACP] + H2O [RHEA:41924]
  (2E)-octadecenoyl-[ACP] + NADPH + H(+) = octadecanoyl-[ACP] + NADP(+) [RHEA:41928]
  hexadecanoyl-[ACP] + H2O = hexadecanoate + holo-[ACP] + H(+) [RHEA:41932]
  (2E)-decenoyl-[ACP] + NADPH + H(+) = decanoyl-[ACP] + NADP(+) [RHEA:41864]
  (2E)-dodecenoyl-[ACP] + NADPH + H(+) = dodecanoyl-[ACP] + NADP(+) [RHEA:41880]
  acetyl-[ACP] + malonyl-[ACP] + H(+) = 3-oxobutanoyl-[ACP] + holo-[ACP] + CO2 [RHEA:41800]
  3-oxotetradecanoyl-[ACP] + NADPH + H(+) = (3R)-hydroxytetradecanoyl-[ACP] + NADP(+) [RHEA:41888]
  3-oxododecanoyl-[ACP] + NADPH + H(+) = (3R)-hydroxydodecanoyl-[ACP] + NADP(+) [RHEA:41872]
  (2E)-tetradecenoyl-[ACP] + NADPH + H(+) = tetradecanoyl-[ACP] + NADP(+) [RHEA:41896]
Member: very-long-chain (3R)-3-hydroxyacyl-CoA dehydratase (EC 4.2.1.134). Genes: Dvir\GJ22182 (Dvir_GJ22182, B4LQW6), Dvir\GJ18122 (Dvir_GJ18122, B4M8H6)
  a very-long-chain (3R)-3-hydroxyacyl-CoA = a very-long-chain (2E)-enoyl-CoA + H2O [RHEA:45812]
Other members. Genes: Dvir\GJ12549 (Dvir_GJ12549, B4LBS4)
